# Selenocompound metabolism - Rhizobium binxianense
KEGG pathway rbin00450
Organism: Rhizobium binxianense (Prokaryotes > Bacteria > Alphaproteobacteria > Rhizobium)
Derived from the reference map by orthology, which does not show that the pathway is active here.
Class: Metabolism > Metabolism of other amino acids

Reactions
* L-Selenocysteine => L-Alanine + Hydrogen selenide. L-Selenocysteine + Reduced acceptor <=> Hydrogen selenide + L-Alanine + Acceptor (R03599, EC 4.4.1.16). Catalysed by cysteine desulfurase / selenocysteine lyase: PO860_09700.
* Selenate => Adenylyl selenate. ATP + Selenate <=> Diphosphate + Adenylyl selenate (R04929, EC 2.7.7.4). Catalysed by sulfate adenylyltransferase subunit 1: cysN (PO860_03725); sulfate adenylyltransferase subunit 2: cysD (PO860_03730).
* L-Selenocystathionine => Selenohomocysteine. L-Selenocystathionine + H2O <=> Selenohomocysteine + Ammonia + Pyruvate (R04941, EC 4.4.1.13). Catalysed by cysteine-S-conjugate beta-lyase: PO860_08180.
* Selenohomocysteine => L-Selenomethionine. Selenohomocysteine + 5-Methyltetrahydropteroyltri-L-glutamate <=> L-Selenomethionine + Tetrahydropteroyltri-L-glutamate (R09365, EC 2.1.1.13). Catalysed by 5-methyltetrahydrofolate--homocysteine methyltransferase: metH (PO860_13750).
* L-Selenomethionine => Selenomethionyl-tRNA(Met). ATP + L-Selenomethionine + tRNA(Met) <=> AMP + Diphosphate + Selenomethionyl-tRNA(Met) (R04773, EC 6.1.1.10). Catalysed by methionyl-tRNA synthetase: metG (PO860_02875), metG (PO860_09220).
* Selenite => Hydrogen selenide. Hydrogen selenide + 3 NADP+ + 3 H2O <=> Selenite + 3 NADPH + 5 H+ (R03596, EC 1.8.1.9). Catalysed by thioredoxin reductase (NADPH): trxB (PO860_14140).
* Methylselenic acid => Methaneselenol. 2 NADPH + 2 H+ + Methylselenic acid <=> 2 NADP+ + 2 H2O + Methaneselenol (R09372, EC 1.8.1.9). Catalysed by thioredoxin reductase (NADPH): trxB.
